1,2-propanediol degradation in Aminipila butyrica

Class: Polyol metabolism. Proteins placed by automatic annotation (unreviewed entries).

Member: phosphate propanoyltransferase (EC 2.3.1.222). Genes: Ami103574_03795 (A0A858BUN8), Ami103574_05710 (A0A858BVA9), Ami103574_07450 (A0A858BXM8), Ami103574_09530 (A0A858BZM7)
  propanoyl-CoA + phosphate = propanoyl phosphate + CoA [RHEA:28046]
